Carbapenem biosynthesis - Cryptococcus deuterogattii
KEGG pathway cdeu00332
Organism: Cryptococcus deuterogattii (Eukaryotes > Fungi > Basidiomycetes > Tremellomycetes)
Projected from a reference pathway through KEGG orthologs, so not all of it need apply to this organism.
Class: Metabolism > Biosynthesis of other secondary metabolites

Carbapenems are broad-spectrum beta-lactam antibiotics, which are often considered as the antibiotics of last resort. A naturally occurring carbapenem, thienamycin, was first discovered in Streptomyces cattleya. This diagram shows how a simple carbapenem, carbapenem-3-carboxylate, is synthesized from malonyl-CoA and pyrroline-5-carboxylate. For structurally complex carbapenems, such as thienamycin, olivanic acid, epi-thienamycin and carbapenems of the OA-6129 group, uncertainty remains about the mechanism and timing for the inversion of the C-5 carbapenam bridgehead, the desaturation of the C-2/C-3 bond and the attachment of the C-2 and C-6 side chains.

## Reactions
L-Glutamate => L-Glutamyl 5-phosphate. ATP + L-Glutamate <=> ADP + L-Glutamyl 5-phosphate (R00239, EC 2.7.2.11). Catalysed by glutamate 5-kinase: CNBG_4466.
L-Glutamyl 5-phosphate => L-Glutamate 5-semialdehyde. L-Glutamate 5-semialdehyde + Orthophosphate + NADP+ <=> L-Glutamyl 5-phosphate + NADPH + H+ (R03313, EC 1.2.1.41). Catalysed by glutamate-5-semialdehyde dehydrogenase: CNBG_4689.
